MapMan bin: Cytoskeleton organisation > cytoskeleton-plasma membrane-cell wall interface
Species: Panicum hallii
Database: MapMan bin assignment (PLAZA 5.0)
Identifier: 20.6
Parent bin: Cytoskeleton organisation
Child terms with annotated genes: Cytoskeleton organisation > cytoskeleton-plasma membrane-cell wall interface > integrin-like protein (AT14a) (2); Cytoskeleton organisation > cytoskeleton-plasma membrane-cell wall interface > microtubule - plasma membrane linkage regulator (IQD13) (1)

Cytoskeleton organisation > cytoskeleton-plasma membrane-cell wall interface > integrin-like protein (AT14a) (2):
- Pahal.9G305500
- Pahal.9G565800

Cytoskeleton organisation > cytoskeleton-plasma membrane-cell wall interface > microtubule - plasma membrane linkage regulator (IQD13) (1):
Pahal.5G058300
